MapMan bin: Solute transport > carrier-mediated transport > APC superfamily > AAAP family
Species: Chara braunii
Database: MapMan bin assignment (PLAZA 5.0)
Identifier: 24.2.3.4
Parent bin: Solute transport > carrier-mediated transport > APC superfamily
Child terms with annotated genes: Solute transport > carrier-mediated transport > APC superfamily > AAAP family > amino acid transporter (ANT) (1)

Solute transport > carrier-mediated transport > APC superfamily > AAAP family > amino acid transporter (ANT) (1):
CBR_g57875
